Pathway: Polyketide sugar unit biosynthesis - Corynebacterium uberis
KEGG pathway cuw00523
Organism: Corynebacterium uberis (Prokaryotes > Bacteria > Actinomycetota > Corynebacterium)
Projected from a reference pathway through KEGG orthologs, so not all of it need apply to this organism.
Only part of this genome's gene assignments is listed here.
Class: Metabolism > Metabolism of terpenoids and polyketides

## dTDP-L-Rha biosynthesis, Glc-1P => dTDP-L-Rha (module M00793, complete in this genome)
(1) D-Glucose 1-phosphate => dTDP-glucose. dTTP + D-Glucose 1-phosphate <=> Diphosphate + dTDP-glucose (R02328, EC 2.7.7.24). Catalysed by glucose-1-phosphate thymidylyltransferase: rfbA (LH390_01455).
(2) dTDP-glucose => dTDP-4-oxo-6-deoxy-D-glucose. dTDP-glucose <=> dTDP-4-oxo-6-deoxy-D-glucose + H2O (R06513, EC 4.2.1.46). Catalysed by dTDP-glucose 4,6-dehydratase: rfbB (LH390_01445).
(3) dTDP-4-oxo-6-deoxy-D-glucose <=> dTDP-4-dehydro-beta-L-rhamnose (R06514, EC 5.1.3.13). Catalysed by dTDP-4-dehydrorhamnose 3,5-epimerase: rfbC (LH390_01450).
(4) dTDP-4-dehydro-beta-L-rhamnose => dTDP-L-rhamnose. dTDP-L-rhamnose + NADP+ <=> dTDP-4-dehydro-beta-L-rhamnose + NADPH + H+ (R02777, EC 1.1.1.133). Catalysed by dTDP-4-dehydrorhamnose reductase: rfbD (LH390_02730).

## Modules complete in this genome
  dTDP-L-Rha biosynthesis, Glc-1P => dTDP-L-Rha (M00793)
